Lipopolysaccharide Biosynthesis / Recycling in Psychroflexus salarius DSM 25661
Subsystem of EMBL GEMs Psychroflexus salarius DSM 25661, a genome-scale metabolic model of Psychroflexus salarius DSM 25661. It holds 17 reactions and 16 genes.
The model file names no subsystems; reactions are grouped by the subsystem or pathway that their identifiers have in BiGG, VMH, KEGG or MetaCyc, so a group may be only a fragment of its pathway.

reaction | equation | compartment | EC | gene rule | PMID
KDOPS: 3-deoxy -D-manno-octulosonic -acid 8-phosphate synthase | D-Arabinose 5-phosphate + H2O + Phosphoenolpyruvate → 3-Deoxy-D-manno-octulosonate 8-phosphate + Phosphate | cytosol | 2.5.1.55 | WP_073191641.1 | -
KDOPP: 3-deoxy-manno-octulosonate-8-phosphatase | H2O + 3-Deoxy-D-manno-octulosonate 8-phosphate → 3-Deoxy-D-manno-2-octulosonate + Phosphate | cytosol | 3.1.3.45 | WP_073191615.1 | -
KDOCT2: 3-deoxy-manno-octulosonate cytidylyltransferase | CTP + 3-Deoxy-D-manno-2-octulosonate → CMP-3-deoxy-D-manno-octulosonate + Diphosphate | cytosol | 2.7.7.38 | WP_073191712.1 | -
MOAT: 3-deoxy-D-manno-octulosonic acid transferase | CMP-3-deoxy-D-manno-octulosonate + 2,3,2'3'-Tetrakis(beta-hydroxymyristoyl)-D-glucosaminyl-1,6-beta-D-glucosamine 1,4'-bisphosphate → CMP + H+ + KDO-lipid IV(A) | cytosol | 2.4.99.12 | WP_083574511.1 | -
MOAT2: 3-deoxy-D-manno-octulosonic acid transferase | CMP-3-deoxy-D-manno-octulosonate + KDO-lipid IV(A) → CMP + H+ + KDO(2)-lipid IV(A) | cytosol | 2.4.99.13 | WP_083574511.1 | -
EDTXS1: Endotoxin Synthesis (lauroyl transferase) | Dodecanoyl-ACP (n-C12:0ACP) + KDO(2)-lipid IV(A) → Acyl carrier protein + KDO(2)-lipid IV(A) with laurate | cytosol | 2.3.1.241 | WP_073190744.1 | -
UAGAAT: UDP-N-acetylglucosamine acyltransferase | (R)-3-Hydroxytetradecanoyl-[acyl-carrier protein] + UDP-N-acetyl-D-glucosamine ⇌ Acyl carrier protein + UDP-3-O-(3-hydroxytetradecanoyl)-N-acetylglucosamine | cytosol | 2.3.1.129 | WP_073190650.1 or (WP_073190650.1 and WP_073192900.1) | -
UHGADA: UDP-3-O-acetylglucosamine deacetylase | H2O + UDP-3-O-(3-hydroxytetradecanoyl)-N-acetylglucosamine → Acetate + UDP-3-O-(3-hydroxytetradecanoyl)-D-glucosamine | cytosol | 3.5.1.108 | WP_073190653.1 | -
U23GAAT: UDP-3-O-(3-hydroxymyristoyl)glucosamine acyltransferase | (R)-3-Hydroxytetradecanoyl-[acyl-carrier protein] + UDP-3-O-(3-hydroxytetradecanoyl)-D-glucosamine → Acyl carrier protein + H+ + UDP-2,3-bis(3-hydroxytetradecanoyl)glucosamine | cytosol | 2.3.1.191 | WP_073190655.1 | -
LPADSS: Lipid A disaccaride synthase | 2,3-Bis(3-hydroxytetradecanoyl)-beta-D-glucosaminyl 1-phosphate + UDP-2,3-bis(3-hydroxytetradecanoyl)glucosamine → H+ + Lipid A Disaccharide + UDP | cytosol | 2.4.1.182 | WP_073192802.1 | -
TDSK: Tetraacyldisaccharide 4'kinase | ATP + Lipid A Disaccharide → ADP + H+ + 2,3,2'3'-Tetrakis(beta-hydroxymyristoyl)-D-glucosaminyl-1,6-beta-D-glucosamine 1,4'-bisphosphate | cytosol | 2.7.1.130 | WP_073190248.1 | -
USHD: UDP-sugar hydrolase | H2O + UDP-2,3-bis(3-hydroxytetradecanoyl)glucosamine → 2 H+ + 2,3-Bis(3-hydroxytetradecanoyl)-beta-D-glucosaminyl 1-phosphate + UMP | cytosol | 3.6.1.54 | WP_073192542.1 | -
EDTXS2: Endotoxin Synthesis (myristoyl transferase) | KDO(2)-lipid IV(A) with laurate + Myristoyl-ACP (n-C14:0ACP) → Acyl carrier protein + KDO(2)-lipid (A) | cytosol | 2.3.1.243 | - | -
LIPAabcpp: Lipid A transport via ABC system (periplasm) | ATP [cytosol] + H2O [cytosol] + KDO(2)-lipid (A) [cytosol] → ADP [cytosol] + H+ [cytosol] + Phosphate [cytosol] + KDO(2)-lipid (A) [periplasm] | several | - | WP_073190270.1 or WP_073192630.1 or WP_073193087.1 | -
PETNT161pp: Phosphoethanolamine transferase (c-C16:1) | KDO(2)-lipid (A) + Phosphatidylethanolamine (dihexadec-9enoyl, n-C16:1) → 1,2-Diacyl-sn-glycerol (dihexadec-9-enoyl, n-C16:1) + Phosphoethanolamine KDO(2)-lipid (A) | periplasm | - | WP_073193038.1 | -
ENLIPAtex: Phosphoethanolamine lipid A transport via vector (periplasm to extracellular) | Phosphoethanolamine KDO(2)-lipid (A) [periplasm] → Phosphoethanolamine KDO(2)-lipid (A) [extracellular space] | several | - | - | -
PETNT181pp: Phosphoethanolamine transferase (c-C16:1) | KDO(2)-lipid (A) + Phosphatidylethanolamine (dioctadec-11-enoyl, n-C18:1) → 1,2-Diacyl-sn-glycerol (dioctadec-11-enoyl, n-C18:1) + Phosphoethanolamine KDO(2)-lipid (A) | periplasm | - | WP_073193038.1 | -

Genes: WP_073190744.1, WP_073191712.1, WP_073191615.1, WP_073191641.1, WP_073190270.1, WP_073192630.1, WP_073193087.1, WP_073192802.1, WP_083574511.1, WP_073193038.1, WP_073190248.1, WP_073190655.1, WP_073190650.1, WP_073192900.1, WP_073190653.1, WP_073192542.1